Novobiocin biosynthesis - Blastococcus sp. PRF04-17
KEGG pathway blap00401
Organism: Blastococcus sp. PRF04-17 (Prokaryotes > Bacteria > Actinomycetota > Blastococcus)
Derived from the reference map by orthology, which does not show that the pathway is active here.
Class: Metabolism > Biosynthesis of other secondary metabolites

## Reactions
L-Tyrosine <=> 3-(4-Hydroxyphenyl)pyruvate. L-Tyrosine + 2-Oxoglutarate <=> 3-(4-Hydroxyphenyl)pyruvate + L-Glutamate (R00734, EC 2.6.1.1, 2.6.1.9). Catalysed by aspartate aminotransferase: MVA48_14010, MVA48_18955; histidinol-phosphate aminotransferase: MVA48_05860, cobC (MVA48_09100), cobC (MVA48_13670), hisC (MVA48_19610).
Prephenate => 3-(4-Hydroxyphenyl)pyruvate. Prephenate + NAD+ <=> 3-(4-Hydroxyphenyl)pyruvate + CO2 + NADH + H+ (R01728, EC 1.3.1.12). Catalysed by prephenate dehydrogenase: MVA48_14140.
